# O-Antigen nucleotide sugar biosynthesis - Mycolicibacterium gilvum PYR-GCK
KEGG pathway mgi00541
Organism: Mycolicibacterium gilvum PYR-GCK (Prokaryotes > Bacteria > Actinomycetota > Mycolicibacterium)
Projected from a reference pathway through KEGG orthologs, so not all of it need apply to this organism.
Class: Metabolism > Glycan biosynthesis and metabolism

dTDP-L-Rha biosynthesis, Glc-1P => dTDP-L-Rha (module M00793, complete in this genome):
1. D-Glucose 1-phosphate => dTDP-glucose. dTTP + D-Glucose 1-phosphate <=> Diphosphate + dTDP-glucose (R02328, EC 2.7.7.24). Catalysed by glucose-1-phosphate thymidylyltransferase: Mflv_0285, Mflv_3295.
2. dTDP-glucose => dTDP-4-oxo-6-deoxy-D-glucose. dTDP-glucose <=> dTDP-4-oxo-6-deoxy-D-glucose + H2O (R06513, EC 4.2.1.46). Catalysed by dTDP-glucose 4,6-dehydratase: Mflv_3296, Mflv_5007.
3. dTDP-4-oxo-6-deoxy-D-glucose <=> dTDP-4-dehydro-beta-L-rhamnose (R06514, EC 5.1.3.13). Catalysed by dTDP-4-dehydrorhamnose 3,5-epimerase/reductase: Mflv_3297.
4. dTDP-4-dehydro-beta-L-rhamnose => dTDP-L-rhamnose. dTDP-L-rhamnose + NADP+ <=> dTDP-4-dehydro-beta-L-rhamnose + NADPH + H+ (R02777, EC 1.1.1.133). Catalysed by dTDP-4-dehydrorhamnose reductase: Mflv_4736; dTDP-4-dehydrorhamnose 3,5-epimerase/reductase: Mflv_3297.

GDP-L-Fuc biosynthesis, GDP-Man => GDP-L-Fuc (module M01016, complete in this genome):
1. GDP-mannose => GDP-4-dehydro-6-deoxy-D-mannose. GDP-mannose <=> GDP-4-dehydro-6-deoxy-D-mannose + H2O (R00888, EC 4.2.1.47). Catalysed by GDPmannose 4,6-dehydratase: Mflv_4754.
2. GDP-4-dehydro-6-deoxy-D-mannose => GDP-L-fucose. GDP-L-fucose + NADP+ <=> GDP-4-dehydro-6-deoxy-D-mannose + NADPH + H+ (R05692, EC 1.1.1.271). Catalysed by GDP-L-fucose synthase: Mflv_4753.

Further reactions:
- UDP-glucose => UDP-glucuronate. UDP-glucose + H2O + 2 NAD+ <=> UDP-glucuronate + 2 NADH + 2 H+ (R00286, EC 1.1.1.22). Catalysed by UDPglucose 6-dehydrogenase: Mflv_0289.
- D-Mannose 1-phosphate <=> GDP-mannose. GTP + D-Mannose 1-phosphate <=> Diphosphate + GDP-mannose (R00885, EC 2.7.7.13). Catalysed by mannose-1-phosphate guanylyltransferase: Mflv_4734.
- D-Glucose 1-phosphate <=> UDP-glucose. UTP + D-Glucose 1-phosphate <=> Diphosphate + UDP-glucose (R00289, EC 2.7.7.9). Catalysed by UTP--glucose-1-phosphate uridylyltransferase: Mflv_1897.
- N-Acetyl-alpha-D-glucosamine 1-phosphate => UDP-N-acetyl-alpha-D-glucosamine. UTP + N-Acetyl-alpha-D-glucosamine 1-phosphate <=> Diphosphate + UDP-N-acetyl-alpha-D-glucosamine (R00416, EC 2.7.7.23). Catalysed by bifunctional UDP-N-acetylglucosamine pyrophosphorylase / glucosamine-1-phosphate N-acetyltransferase: Mflv_1944.

Modules complete in this genome:
- dTDP-L-Rha biosynthesis, Glc-1P => dTDP-L-Rha (M00793)
- GDP-L-Fuc biosynthesis, GDP-Man => GDP-L-Fuc (M01016)
